Organism: Streptococcus rubneri. Proteins placed by automatic annotation (unreviewed entries).

Sub-pathway: IMP from 5-formamido-1-(5-phospho-D-ribosyl)imidazole-4-carboxamide
Step 1 of 1: IMP cyclohydrolase (EC 3.5.4.10); phosphoribosylaminoimidazolecarboxamide formyltransferase (EC 2.1.2.3). Genes: purH (E5S68_09930, A0A4Z1DSJ3)
  IMP + H2O = 5-formamido-1-(5-phospho-D-ribosyl)imidazole-4-carboxamide [RHEA:18445]
  (6R)-10-formyltetrahydrofolate + 5-amino-1-(5-phospho-beta-D-ribosyl)imidazole-4-carboxamide = 5-formamido-1-(5-phospho-D-ribosyl)imidazole-4-carboxamide + (6S)-5,6,7,8-tetrahydrofolate [RHEA:22192]

Sub-pathway: N(1)-(5-phospho-D-ribosyl)glycinamide from 5-phospho-alpha-D-ribose 1-diphosphate
Step 1 of 2: amidophosphoribosyltransferase (EC 2.4.2.14). Genes: purF (E5S68_09910, A0A4Z1DR53)
  5-phospho-beta-D-ribosylamine + L-glutamate + diphosphate = 5-phospho-alpha-D-ribose 1-diphosphate + L-glutamine + H2O [RHEA:14905]
Step 2 of 2: phosphoribosylamine--glycine ligase (EC 6.3.4.13). Genes: purD (E5S68_09940, A0A4Z1DTX9)
  5-phospho-beta-D-ribosylamine + glycine + ATP = N(1)-(5-phospho-beta-D-ribosyl)glycinamide + ADP + phosphate + H(+) [RHEA:17453]

Sub-pathway: N(2)-formyl-N(1)-(5-phospho-D-ribosyl)glycinamide from N(1)-(5-phospho-D-ribosyl)glycinamide (10-formyl THF route)
Step 1 of 1: phosphoribosylglycinamide formyltransferase 1 (EC 2.1.2.2). Genes: purN (E5S68_09920, A0A4Z1DRQ5)
  N(1)-(5-phospho-beta-D-ribosyl)glycinamide + (6R)-10-formyltetrahydrofolate = N(2)-formyl-N(1)-(5-phospho-beta-D-ribosyl)glycinamide + (6S)-5,6,7,8-tetrahydrofolate + H(+) [RHEA:15053]

Sub-pathway: 5-amino-1-(5-phospho-D-ribosyl)imidazole from N(2)-formyl-N(1)-(5-phospho-D-ribosyl)glycinamide
Step 2 of 2: phosphoribosylformylglycinamidine cyclo-ligase (EC 6.3.3.1). Genes: purM (E5S68_09915, A0A4Z1DV71)
  2-formamido-N(1)-(5-O-phospho-beta-D-ribosyl)acetamidine + ATP = 5-amino-1-(5-phospho-beta-D-ribosyl)imidazole + ADP + phosphate + H(+) [RHEA:23032]

Sub-pathway: 5-amino-1-(5-phospho-D-ribosyl)imidazole-4-carboxylate from 5-amino-1-(5-phospho-D-ribosyl)imidazole (N5-CAIR route)
Step 1 of 2: 5-(carboxyamino)imidazole ribonucleotide synthase (EC 6.3.4.18). Genes: purK (E5S68_09950, A0A4Z1DR71)
  5-amino-1-(5-phospho-beta-D-ribosyl)imidazole + hydrogencarbonate + ATP = 5-carboxyamino-1-(5-phospho-D-ribosyl)imidazole + ADP + phosphate + 2 H(+) [RHEA:19317]
Step 2 of 2: 5-(carboxyamino)imidazole ribonucleotide mutase (EC 5.4.99.18). Genes: purE (E5S68_09945, A0A4Z1DUF6)
  5-carboxyamino-1-(5-phospho-D-ribosyl)imidazole + H(+) = 5-amino-1-(5-phospho-D-ribosyl)imidazole-4-carboxylate [RHEA:13193]

Sub-pathway: 5-amino-1-(5-phospho-D-ribosyl)imidazole-4-carboxamide from 5-amino-1-(5-phospho-D-ribosyl)imidazole-4-carboxylate
Step 1 of 2: phosphoribosylaminoimidazolesuccinocarboxamide synthase (EC 6.3.2.6). Genes: purC (E5S68_09900, A0A4Z1DR60)
  5-amino-1-(5-phospho-D-ribosyl)imidazole-4-carboxylate + L-aspartate + ATP = (2S)-2-[5-amino-1-(5-phospho-beta-D-ribosyl)imidazole-4-carboxamido]succinate + ADP + phosphate + 2 H(+) [RHEA:22628]
Step 2 of 2: adenylosuccinate lyase (EC 4.3.2.2). Genes: purB (E5S68_09965, A0A4Z1DV80)
  N(6)-(1,2-dicarboxyethyl)-AMP = fumarate + AMP [RHEA:16853]
  (2S)-2-[5-amino-1-(5-phospho-beta-D-ribosyl)imidazole-4-carboxamido]succinate = 5-amino-1-(5-phospho-beta-D-ribosyl)imidazole-4-carboxamide + fumarate [RHEA:23920]

Pathway: IMP biosynthesis via de novo pathway (purine metabolism) in Streptococcus rubneri.
